Organism: Pimelobacter simplex. Proteins placed by automatic annotation (unreviewed entries).

Member: phosphoenolpyruvate carboxykinase (GTP) (EC 4.1.1.32). Genes: pckG (KR76_24975, A0A0A1DRG6)
  oxaloacetate + GTP = phosphoenolpyruvate + GDP + CO2 [RHEA:10388]
Member: fructose-bisphosphatase (EC 3.1.3.11). Genes: KR76_06440 (A0A0A1DMB4)
  beta-D-fructose 1,6-bisphosphate + H2O = beta-D-fructose 6-phosphate + phosphate [RHEA:11064]
Member: glucose-6-phosphate isomerase (EC 5.3.1.9). Genes: pgi (KR76_14035, A0A0A1DLU6)
  alpha-D-glucose 6-phosphate = beta-D-fructose 6-phosphate [RHEA:11816]
Member: triose-phosphate isomerase (EC 5.3.1.1). Genes: tpiA (KR76_14060, A0A0A1DJL6)
  D-glyceraldehyde 3-phosphate = dihydroxyacetone phosphate [RHEA:18585]
Other members. Genes: KR76_02395 (A0A0A1DH33)

Pathway: gluconeogenesis (carbohydrate biosynthesis) in Pimelobacter simplex.
